Pathway: Chlorocyclohexane and chlorobenzene degradation - Bacillus amyloliquefaciens XH7
KEGG pathway bxh00361
Organism: Bacillus amyloliquefaciens XH7 (Prokaryotes > Bacteria > Bacilli > Bacillus)
Derived from the reference map by orthology, which does not show that the pathway is active here.
Class: Metabolism > Xenobiotics biodegradation and metabolism

Reactions
  Chloroacetic acid => Glycolate. Chloroacetic acid + H2O <=> Glycolate + Hydrochloric acid (R05287, EC 3.8.1.2, 3.8.1.3). Catalysed by 2-haloacid dehalogenase: yfnB (BAXH7_00199); haloacetate dehalogenase: BAXH7_00550.
  4-Chlorocatechol => 5-Chloro-2-hydroxymuconic semialdehyde. 4-Chlorocatechol + Oxygen <=> 5-Chloro-2-hydroxymuconic semialdehyde (R05406, EC 1.13.11.2). Catalysed by catechol 2,3-dioxygenase: yfiE (BAXH7_00797).
